CDP-diacylglycerol biosynthesis in Diplocarpon coronariae

Class: Phospholipid metabolism. Proteins placed by automatic annotation (unreviewed entries).

Sub-pathway: CDP-diacylglycerol from sn-glycerol 3-phosphate
Step 3 of 3: phosphatidate cytidylyltransferase (EC 2.7.7.41). Genes: B2J93_129 (A0A218Z4L0)
  a 1,2-diacyl-sn-glycero-3-phosphate + CTP + H(+) = a CDP-1,2-diacyl-sn-glycerol + diphosphate [RHEA:16229]

Not placed at a step:
Other members. Genes: B2J93_7619 (A0A218Z695)
